Lipopolysaccharide biosynthesis - Sediminicoccus rosea
KEGG pathway srf00540
Organism: Sediminicoccus rosea (Prokaryotes > Bacteria > Alphaproteobacteria > Sediminicoccus)
The steps and any description are KEGG's general ones. This genome's genes are matched to them by orthology.
Class: Metabolism > Glycan biosynthesis and metabolism

Lipopolysaccharide (LPS) is the major component of the outer membrane of Gram-negative bacteria consisting of three domains: a hydrophobic anchor called lipid A, a non-repeating core oligosaccharide (OS) and a repetitive glycan polymer called O-antigen or O-polysaccharide (O-PS). The enzymes for the biosynthesis of lipid A are well conserved among Gram-negative bacterial species. The core OS connecting lipid A with O-antigen is divided into inner and outer parts. Five core types, K-12 and R1-R4, are identified in Escherichia coli, with the common inner part composed of Kdo (ketodeoxyoctulosonic acid) and Hep (heptose) residues and the outer part made of various sugar residues. O-antigen is the most variable part used for serotyping of pathogenic Escherichia coli, where about 170 types are known. All three domains are involved in toxicity, pathogenicity, antimicrobial resistance and other activities.

[KDO2-lipid A biosynthesis, Raetz pathway, LpxL-LpxM type (module M00060, partly present)]
(1) UDP-N-acetyl-alpha-D-glucosamine => UDP-3-O-(3-hydroxytetradecanoyl)-N-acetylglucosamine. (3R)-3-Hydroxytetradecanoyl-[acyl-carrier protein] + UDP-N-acetyl-alpha-D-glucosamine <=> Acyl-carrier protein + UDP-3-O-(3-hydroxytetradecanoyl)-N-acetylglucosamine (R04567, EC 2.3.1.129). Catalysed by UDP-N-acetylglucosamine acyltransferase: lpxA (LHU95_17265).
(2) UDP-3-O-(3-hydroxytetradecanoyl)-N-acetylglucosamine => UDP-3-O-(3-hydroxytetradecanoyl)-D-glucosamine. UDP-3-O-(3-hydroxytetradecanoyl)-N-acetylglucosamine + H2O <=> UDP-3-O-(3-hydroxytetradecanoyl)-D-glucosamine + Acetate (R04587, EC 3.5.1.108). Catalysed by UDP-3-O-[3-hydroxymyristoyl] N-acetylglucosamine deacetylase: lpxC (LHU95_05160).
(3) UDP-3-O-(3-hydroxytetradecanoyl)-D-glucosamine => UDP-2,3-bis(3-hydroxytetradecanoyl)glucosamine. UDP-3-O-(3-hydroxytetradecanoyl)-D-glucosamine + (3R)-3-Hydroxytetradecanoyl-[acyl-carrier protein] <=> UDP-2,3-bis(3-hydroxytetradecanoyl)glucosamine + Acyl-carrier protein (R04550, EC 2.3.1.191). Catalysed by UDP-3-O-[3-hydroxymyristoyl] glucosamine N-acyltransferase: lpxD (LHU95_17255).
(4) UDP-2,3-bis(3-hydroxytetradecanoyl)glucosamine => Lipid X. UDP-2,3-bis(3-hydroxytetradecanoyl)glucosamine + H2O <=> UMP + Lipid X (R04549, EC 3.6.1.54). Catalysed by UDP-2,3-diacylglucosamine hydrolase: lpxI (LHU95_17270).
(5) UDP-2,3-bis(3-hydroxytetradecanoyl)glucosamine + Lipid X => Lipid A disaccharide. UDP-2,3-bis(3-hydroxytetradecanoyl)glucosamine + Lipid X <=> UDP + Lipid A disaccharide (R04606, EC 2.4.1.182). Catalysed by lipid-A-disaccharide synthase: lpxB (LHU95_13800).
(6) Lipid A disaccharide => 2,3,2'3'-Tetrakis(3-hydroxytetradecanoyl)-D-glucosaminyl-1,6-beta-D-glucosamine 1,4'-bisphosphate. ATP + Lipid A disaccharide <=> ADP + 2,3,2'3'-Tetrakis(3-hydroxytetradecanoyl)-D-glucosaminyl-1,6-beta-D-glucosamine 1,4'-bisphosphate (R04657, EC 2.7.1.130). Catalysed by tetraacyldisaccharide 4'-kinase: lpxK (LHU95_01670).
(7) 2,3,2'3'-Tetrakis(3-hydroxytetradecanoyl)-D-glucosaminyl-1,6-beta-D-glucosamine 1,4'-bisphosphate => 3-Deoxy-D-manno-octulosonyl-lipid IV(A). 2,3,2'3'-Tetrakis(3-hydroxytetradecanoyl)-D-glucosaminyl-1,6-beta-D-glucosamine 1,4'-bisphosphate + CMP-3-deoxy-D-manno-octulosonate <=> 3-Deoxy-D-manno-octulosonyl-lipid IV(A) + CMP (R04658, EC 2.4.99.12). Catalysed by 3-deoxy-D-manno-octulosonic-acid transferase: LHU95_01665.
(8) 3-Deoxy-D-manno-octulosonyl-lipid IV(A) => KDO2-lipid IVA. 3-Deoxy-D-manno-octulosonyl-lipid IV(A) + CMP-3-deoxy-D-manno-octulosonate <=> KDO2-lipid IVA + CMP (R05074, EC 2.4.99.13). Catalysed by 3-deoxy-D-manno-octulosonic-acid transferase: LHU95_01665.
(9) KDO2-lipid IVA => Lauroyl-KDO2-lipid IV(A). Dodecanoyl-[acyl-carrier protein] + KDO2-lipid IVA <=> Lauroyl-KDO2-lipid IV(A) + Acyl-carrier protein (R05146, EC 2.3.1.241). Catalysed by Kdo2-lipid IVA lauroyltransferase/acyltransferase: LHU95_00065, LHU95_22765.
(10) Lauroyl-KDO2-lipid IV(A) => KDO2-lipid A. Reaction R05075. No gene is listed for this step.

[Further reactions]
4'-Dephosphorylated 1-PEtN-KDO-lipid A => H. pylori KDO-lipid A. 4'-Dephosphorylated 1-PEtN-KDO-lipid A + H2O <=> H. pylori KDO-lipid A + (R)-3-(Tetradecanoyloxy)hexadecanoic acid (R12204, EC 3.1.1.-). Catalysed by lipid A 3-O-deacylase: LHU95_07555.
KDO2-lipid A => 3'-O-Deacylated KDO2-lipid A. KDO2-lipid A + H2O <=> 3'-O-Deacylated KDO2-lipid A + (R)-3-(Tetradecanoyloxy)tetradecanoic acid (R12196, EC 3.1.1.-). Catalysed by lipid A 3-O-deacylase: LHU95_07555.
Octadecanoyl-[acyl-carrier protein] + H. pylori KDO2-lipid IVA <=> Stearoyl-KDO2-lipid IVA + Acyl-carrier protein (R12193, EC 2.3.1.-). Catalysed by Kdo2-lipid IVA lauroyltransferase/acyltransferase: LHU95_00065, LHU95_22765.
3-Deoxy-D-manno-octulosonyl-lipid IV(A) + CMP-3-deoxy-D-manno-octulosonate <=> Di[3-deoxy-D-manno-octulosonyl]-lipid IV(A) + CMP (R06285, EC 2.4.99.13). Catalysed by 3-deoxy-D-manno-octulosonic-acid transferase: LHU95_01665.

[Compounds on the reference map, across all species]
UDP-N-acetyl-alpha-D-glucosamine; D-Ribulose 5-phosphate; Acyl-carrier protein; D-Arabinose 5-phosphate; 3-Deoxy-D-manno-octulosonate; Octadecanoyl-[acyl-carrier protein]; CMP-3-deoxy-D-manno-octulosonate; 3-Deoxy-D-manno-octulosonate 8-phosphate; UDP-2,3-bis(3-hydroxytetradecanoyl)glucosamine; UDP-3-O-(3-hydroxytetradecanoyl)-N-acetylglucosamine; Lipid X; 2,3,2'3'-Tetrakis(3-hydroxytetradecanoyl)-D-glucosaminyl-1,6-beta-D-glucosamine 1,4'-bisphosphate; Lipid A disaccharide; Dodecanoyl-[acyl-carrier protein]; Sedoheptulose 7-phosphate; Tetradecanoyl-[acp]; UDP-3-O-(3-hydroxytetradecanoyl)-D-glucosamine; 3-Deoxy-D-manno-octulosonyl-lipid IV(A); KDO2-lipid IVA; KDO2-lipid A; Lauroyl-KDO2-lipid IV(A); ADP-D-glycero-beta-D-manno-heptose; ADP-L-glycero-beta-D-manno-heptose; D-glycero-beta-D-manno-Heptose 7-phosphate; D-glycero-beta-D-manno-Heptose 1-phosphate; D-glycero-beta-D-manno-Heptose 1,7-bisphosphate; 4-O-Phospho-alpha-Kdo-(2->6)-lipid IVA; D-glycero-alpha-D-manno-Heptose 7-phosphate; D-glycero-alpha-D-manno-Heptose 1,7-bisphosphate; D-glycero-alpha-D-manno-Heptose 1-phosphate; GDP-D-glycero-alpha-D-manno-heptose; Lipid IIA; alpha-Kdo-(2->4)-alpha-Kdo-(2->6)-[4-P-L-Ara4N]-lipid A; (9Z)-Hexadec-9-enoyl-KDO2-lipid IV(A); KDO2-lipid A 1-diphosphate; PEtN-KDO2-lipid A; KDO2-lipid A 1-(2-aminoethyl diphosphate); KDO2-lipid A 1,4'-bis(2-aminoethyl diphosphate); Lipid IVB; Deacyl-lipid IVB; Deacyl-lipid IVA; H. pylori KDO2-lipid A; Palmitoleoyl-myristoyl-KDO2-lipid A; 3'-O-Deacylated KDO2-lipid A; C16-KDO2-lipid A; 1-Dephospho-KDO2-lipid A; 1-PEtN-KDO2-lipid A; 1-PEtN-KDO-lipid A; 4'-Dephosphorylated 1-PEtN-KDO-lipid A; H. pylori KDO-lipid A; Stearoyl-KDO2-lipid IVA; Lipid IIB; (S)-2-Hydroxymyristate-modified lipid A; H. pylori KDO2-lipid IVA

[Related pathways]
Pentose phosphate pathway; Amino sugar and nucleotide sugar metabolism
